A KEGG organism pathway
Organism: Streptococcus sp. NPS 308 (Prokaryotes > Bacteria > Bacilli > Streptococcus)
Derived from the reference map by orthology, which does not show that the pathway is active here.

## Reaction sequence 1
1) Pyruvate + Thiamin diphosphate => 2-(alpha-Hydroxyethyl)thiamine diphosphate. Pyruvate + Thiamin diphosphate <=> 2-(alpha-Hydroxyethyl)thiamine diphosphate + CO2 (R00014, EC 1.2.4.1). Catalysed by pyruvate dehydrogenase E1 component subunit alpha: acoA (SNAG_0993); pyruvate dehydrogenase E1 component subunit beta: bfmBAB (SNAG_0994).
2) 2-(alpha-Hydroxyethyl)thiamine diphosphate + Enzyme N6-(lipoyl)lysine <=> [Dihydrolipoyllysine-residue acetyltransferase] S-acetyldihydrolipoyllysine + Thiamin diphosphate (R03270, EC 1.2.4.1). Catalysed by pyruvate dehydrogenase E1 component subunit alpha: acoA; pyruvate dehydrogenase E1 component subunit beta: bfmBAB.
3) [Dihydrolipoyllysine-residue acetyltransferase] S-acetyldihydrolipoyllysine => Acetyl-CoA + Enzyme N6-(dihydrolipoyl)lysine. Acetyl-CoA + Enzyme N6-(dihydrolipoyl)lysine <=> CoA + [Dihydrolipoyllysine-residue acetyltransferase] S-acetyldihydrolipoyllysine (R02569, EC 2.3.1.12). Catalysed by pyruvate dehydrogenase E2 component (dihydrolipoyllysine-residue acetyltransferase): pdhC (SNAG_0995).
  Alternative to steps 1-3: Pyruvate => Acetyl-CoA. Pyruvate + CoA + NAD+ <=> Acetyl-CoA + CO2 + NADH + H+ (R00209, EC 1.2.1.104). Catalysed by pyruvate dehydrogenase E1 component subunit alpha: acoA; pyruvate dehydrogenase E1 component subunit beta: bfmBAB; dihydrolipoyl dehydrogenase: SNAG_0996; pyruvate dehydrogenase E2 component (dihydrolipoyllysine-residue acetyltransferase): pdhC.
4) Enzyme N6-(dihydrolipoyl)lysine <=> Enzyme N6-(lipoyl)lysine. Enzyme N6-(dihydrolipoyl)lysine + NAD+ <=> Enzyme N6-(lipoyl)lysine + NADH + H+ (R07618, EC 1.8.1.4). Catalysed by dihydrolipoyl dehydrogenase: SNAG_0996.

## Further reactions
  Dihydrolipoylprotein <=> Lipoylprotein. Dihydrolipoylprotein + NAD+ <=> Lipoylprotein + NADH + H+ (R03815, EC 1.8.1.4). Catalysed by dihydrolipoyl dehydrogenase: SNAG_0996.
  (R)-Lipoate => Lipoyl-AMP. ATP + (R)-Lipoate <=> Diphosphate + Lipoyl-AMP (R07770, EC 6.3.1.20). Catalysed by lipoate---protein ligase: lplJ (SNAG_0997).
  Octanoic acid => [Lipoyl-carrier protein E2]-N6-octanoyl-L-lysine. ATP + Octanoic acid + Lipoyl-carrier protein E2 <=> [Lipoyl-carrier protein E2]-N6-octanoyl-L-lysine + AMP + Diphosphate (R12429, EC 6.3.1.20). Catalysed by lipoate---protein ligase: lplJ.
  (R)-Lipoate => Lipoylprotein. ATP + (R)-Lipoate + Glycine cleavage system H <=> Lipoylprotein + AMP + Diphosphate (R12433, EC 6.3.1.20). Catalysed by lipoate---protein ligase: lplJ.
  Dihydrolipoate => Dihydrolipoyl-AMP. ATP + Dihydrolipoate <=> Dihydrolipoyl-AMP + Diphosphate (R12434). Catalysed by lipoate---protein ligase: lplJ.
  (R)-Lipoate => Enzyme N6-(lipoyl)lysine. ATP + (R)-Lipoate + Lipoyl-carrier protein E2 <=> Enzyme N6-(lipoyl)lysine + AMP + Diphosphate (R12449, EC 6.3.1.20). Catalysed by lipoate---protein ligase: lplJ.

## Compounds on the reference map, across all species
CO2; Ammonia; Pyruvate; Acetyl-CoA; 2-Oxoglutarate; Glycine; Thiamin diphosphate; Succinyl-CoA; Tetrahydrofolate; 3-Methyl-2-oxobutanoic acid; 5,10-Methylenetetrahydrofolate; 4-Methyl-2-oxopentanoate; 2-Oxoadipate; Glutaryl-CoA; 2-Methylpropanoyl-CoA; (S)-3-Methyl-2-oxopentanoic acid; [Protein]-S8-aminomethyldihydrolipoyllysine; Octanoyl-CoA; Lipoylprotein; Dihydrolipoate; 3-Methylbutanoyl-CoA; Dihydrolipoylprotein; 2-(alpha-Hydroxyethyl)thiamine diphosphate; 3-Carboxy-1-hydroxypropyl-ThPP; Octanoyl-[acp]; [Dihydrolipoyllysine-residue succinyltransferase] S-glutaryldihydrolipoyllysine; Octanoic acid; Enzyme N6-(lipoyl)lysine; Enzyme N6-(dihydrolipoyl)lysine; 3-Methyl-1-hydroxybutyl-ThPP; [Dihydrolipoyllysine-residue (2-methylpropanoyl)transferase] S-(3-methylbutanoyl)dihydrolipoyllysine; 2-Methyl-1-hydroxypropyl-ThPP; [Dihydrolipoyllysine-residue (2-methylpropanoyl)transferase] S-(2-methylpropanoyl)dihydrolipoyllysine; 2-Methyl-1-hydroxybutyl-ThPP; [Dihydrolipoyllysine-residue (2-methylpropanoyl)transferase] S-(2-methylbutanoyl)dihydrolipoyllysine; (S)-2-Methylbutanoyl-CoA; Lipoyl-AMP; (R)-Lipoate; [Dihydrolipoyllysine-residue succinyltransferase] S-succinyldihydrolipoyllysine; [Dihydrolipoyllysine-residue acetyltransferase] S-acetyldihydrolipoyllysine; [Glycine cleavage system H]-N6-octanoyl-L-lysine; [Lipoyl-carrier protein E2]-N6-octanoyl-L-lysine; Dihydrolipoyl-AMP; 4-Carboxy-1-hydroxybutyryl-ThPP

This pathway is Lipoic acid metabolism - Streptococcus sp. NPS 308.
KEGG pathway strn00785
Class: Metabolism > Metabolism of cofactors and vitamins

## Modules complete in this genome
  Pyruvate oxidation, pyruvate => acetyl-CoA (M00307)

## Related pathways
  Citrate cycle (TCA cycle); Fatty acid biosynthesis; Glycine, serine and threonine metabolism; Valine, leucine and isoleucine degradation; Lysine degradation; Pyruvate metabolism
